Pathway: Lysine biosynthesis - Flavobacterium indicum
KEGG pathway fin00300
Organism: Flavobacterium indicum (Prokaryotes > Bacteria > Bacteroidota > Flavobacterium)
The steps and any description are KEGG's general ones. This genome's genes are matched to them by orthology.
Class: Metabolism > Amino acid metabolism

## Lysine biosynthesis, succinyl-DAP pathway, aspartate => lysine (module M00016, partly present)
Step 1: L-Aspartate => 4-Phospho-L-aspartate. ATP + L-Aspartate <=> ADP + 4-Phospho-L-aspartate (R00480, EC 2.7.2.4). Catalysed by aspartate kinase: lysC (KQS_12145); bifunctional aspartokinase / homoserine dehydrogenase 1: thrA (KQS_02430).
Step 2: 4-Phospho-L-aspartate => L-Aspartate 4-semialdehyde. L-Aspartate 4-semialdehyde + Orthophosphate + NADP+ <=> 4-Phospho-L-aspartate + NADPH + H+ (R02291, EC 1.2.1.11). Catalysed by aspartate-semialdehyde dehydrogenase: asd (KQS_12435).
Step 3: L-Aspartate 4-semialdehyde => (2S,4S)-4-Hydroxy-2,3,4,5-tetrahydrodipicolinate. L-Aspartate 4-semialdehyde + Pyruvate <=> (2S,4S)-4-Hydroxy-2,3,4,5-tetrahydrodipicolinate + H2O (R10147, EC 4.3.3.7). Catalysed by 4-hydroxy-tetrahydrodipicolinate synthase: dapA (KQS_09405).
Step 4: (2S,4S)-4-Hydroxy-2,3,4,5-tetrahydrodipicolinate => 2,3,4,5-Tetrahydrodipicolinate. 2,3,4,5-Tetrahydrodipicolinate + NAD+ + H2O <=> (2S,4S)-4-Hydroxy-2,3,4,5-tetrahydrodipicolinate + NADH + H+ (R04198, EC 1.17.1.8). Catalysed by 4-hydroxy-tetrahydrodipicolinate reductase: dapB (KQS_10570). Alternatively: 2,3,4,5-Tetrahydrodipicolinate + NADP+ + H2O <=> (2S,4S)-4-Hydroxy-2,3,4,5-tetrahydrodipicolinate + NADPH + H+ (R04199, EC 1.17.1.8). Catalysed by 4-hydroxy-tetrahydrodipicolinate reductase: dapB.
Step 5: 2,3,4,5-Tetrahydrodipicolinate => N-Succinyl-2-L-amino-6-oxoheptanedioate. Succinyl-CoA + 2,3,4,5-Tetrahydrodipicolinate + H2O <=> CoA + N-Succinyl-2-L-amino-6-oxoheptanedioate (R04365, EC 2.3.1.117). Catalysed by 2,3,4,5-tetrahydropyridine-2,6-dicarboxylate N-succinyltransferase: dapD (KQS_04700).
Step 6: N-Succinyl-2-L-amino-6-oxoheptanedioate <=> N-Succinyl-LL-2,6-diaminoheptanedioate. N-Succinyl-LL-2,6-diaminoheptanedioate + 2-Oxoglutarate <=> N-Succinyl-2-L-amino-6-oxoheptanedioate + L-Glutamate (R04475, EC 2.6.1.17). Catalysed by acetylornithine/N-succinyldiaminopimelate aminotransferase: argD (KQS_05170).
Step 7: N-Succinyl-LL-2,6-diaminoheptanedioate => LL-2,6-Diaminoheptanedioate. Reaction R02734. No gene is listed for this step.
Step 8: LL-2,6-Diaminoheptanedioate <=> meso-2,6-Diaminoheptanedioate (R02735, EC 5.1.1.7). Catalysed by diaminopimelate epimerase: dapF (KQS_10210).
Step 9: meso-2,6-Diaminoheptanedioate => L-Lysine. meso-2,6-Diaminoheptanedioate <=> L-Lysine + CO2 (R00451, EC 4.1.1.20). Catalysed by diaminopimelate decarboxylase: lysA (KQS_05625).

## Further reactions
meso-2,6-Diaminoheptanedioate => UDP-N-acetylmuramoyl-L-alanyl-gamma-D-glutamyl-meso-2,6-diaminopimelate. ATP + UDP-N-acetylmuramoyl-L-alanyl-D-glutamate + meso-2,6-Diaminoheptanedioate <=> ADP + Orthophosphate + UDP-N-acetylmuramoyl-L-alanyl-gamma-D-glutamyl-meso-2,6-diaminopimelate (R02788, EC 6.3.2.13). Catalysed by UDP-N-acetylmuramoyl-L-alanyl-D-glutamate--2,6-diaminopimelate ligase: murE (KQS_11575).
UDP-N-acetylmuramoyl-L-alanyl-gamma-D-glutamyl-meso-2,6-diaminopimelate => UDP-N-acetylmuramoyl-L-alanyl-D-glutamyl-6-carboxy-L-lysyl-D-alanyl-D-alanine. ATP + UDP-N-acetylmuramoyl-L-alanyl-gamma-D-glutamyl-meso-2,6-diaminopimelate + D-Alanyl-D-alanine <=> ADP + Orthophosphate + UDP-N-acetylmuramoyl-L-alanyl-D-glutamyl-6-carboxy-L-lysyl-D-alanyl-D-alanine (R04617, EC 6.3.2.10). Catalysed by Alr-MurF fusion protein: mur_alr (KQS_01200); UDP-N-acetylmuramoyl-tripeptide--D-alanyl-D-alanine ligase: murF (KQS_03165).
L-Homoserine <=> L-Aspartate 4-semialdehyde. L-Homoserine + NAD+ <=> L-Aspartate 4-semialdehyde + NADH + H+ (R01773, EC 1.1.1.3). Catalysed by bifunctional aspartokinase / homoserine dehydrogenase 1: thrA.
L-Homoserine <=> L-Aspartate 4-semialdehyde. L-Homoserine + NADP+ <=> L-Aspartate 4-semialdehyde + NADPH + H+ (R01775, EC 1.1.1.3). Catalysed by bifunctional aspartokinase / homoserine dehydrogenase 1: thrA.
